Organism: Massilia psychrophila. Proteins placed by automatic annotation (unreviewed entries).

Sub-pathway: phosphatidylethanolamine from CDP-diacylglycerol
Step 2 of 2: phosphatidylserine decarboxylase (EC 4.1.1.65). Genes: psd (CR103_17725, A0A2G8SYB5)
  a 1,2-diacyl-sn-glycero-3-phospho-L-serine + H(+) = a 1,2-diacyl-sn-glycero-3-phosphoethanolamine + CO2 [RHEA:20828]

Pathway: phosphatidylethanolamine biosynthesis (phospholipid metabolism) in Massilia psychrophila.
